472705.4 (emmamglass/ProbioticsAndWomensHealth): Chlorocyclohexane and chlorobenzene degradation
Organism: Pantoea conspicua
11 reactions and 10 genes.
The model file names no subsystems; reactions are grouped by the subsystem or pathway that their identifiers have in BiGG, VMH, KEGG or MetaCyc, so a group may be only a fragment of its pathway.
Gene identifiers with a prefix, such as bop:AXW83_24190, appear to be sequence matches in KEGG and can belong to other species.

reaction | equation | compartment | EC | gene rule | PMID
4-carboxymethylenebut-2-en-4-olide lactonohydrolase | trans-4-Carboxymethylenebut-2-en-4-olide + H2O <-> Maleylacetate + H+ | cytosol | 3.1.1.45 | bop:AXW83_24190 or pstw:DSJ_21940 or pao:Pat9b_3273 | -
4-Carboxymethylenebut-2-en-4-olide lactonohydrolase | 4-Carboxymethylenebut-2-en-4-olide + H2O <-> H+ + Maleylacetate | cytosol | 3.1.1.45 | bop:AXW83_24190 or pstw:DSJ_21940 or pao:Pat9b_3273 | -
4-carboxymethylenebut-2-en-4-olide lactonohydrolase | 2,5-Dichloro-carboxymethylenebut-2-en-4-olide + H2O -> 2,5-Dichloro-4-oxohex-2-enedioate + H+ | cytosol | 3.1.1.45 | bop:AXW83_24190 or pstw:DSJ_21940 or pao:Pat9b_3273 | -
2,3,5-trichlorodienelactone lactonohydrolase | 2,3,5-Trichlorodienelactone + H2O -> 2,3,5-Trichloromaleylacetate + H+ | cytosol | 3.1.1.45 | bop:AXW83_24190 or pstw:DSJ_21940 or pao:Pat9b_3273 | -
Protoanemonin lactonohydrolase | Protoanemonin + H2O <-> cis-Acetylacrylate + H+ | cytosol | 3.1.1.45 | bop:AXW83_24190 or pstw:DSJ_21940 or pao:Pat9b_3273 | -
rxn03706 | 4-Chlorocatechol + O2 -> 5-Chloro-2-hydroxymuconic semialdehyde + H+ | cytosol | 1.13.11.2 | kln:LH22_12850 | -
Chloroacetic acid halidohydrolase | Chloroacetic acid + H2O <-> H+ + Cl- + Glycolate | cytosol | 3.8.1.2, 3.8.1.3 | ebi:EbC_06280 or bam:Bamb_1083 or pva:Pvag_1887 or pva:Pvag_pPag20079 | -
LINB2-RXN | 2,4,5-Trichloro-2,5-cyclohexadiene-1-ol + H2O <-> 2,5-Dichloro-2,5-cyclohexadiene-1,4-diol + H+ + Cl- | cytosol | 3.8.1.5 | dia:Dtpsy_1592 or mrm:A7982_13493 | -
1,3,4,6-Tetrachloro-1,4-cyclohexadiene chlorohydrolase | 1,3,4,6-Tetrachloro-1,4-cyclohexadiene + H2O <-> H+ + Cl- + 2,4,5-Trichloro-2,5-cyclohexadiene-1-ol | cytosol | 3.8.1.5 | dia:Dtpsy_1592 or mrm:A7982_13493 | -
beta-hexachlorocyclohexane halidohydrolase | beta-BHC + H2O <-> beta-2,3,4,5,6-Pentachlorocyclohexanol + H+ + Cl- | cytosol | 3.8.1.5 | dia:Dtpsy_1592 or mrm:A7982_13493 | -
beta-2,3,4,5,6-Pentachlorocyclohexanol halidohydrolase | H2O + beta-2,3,4,5,6-Pentachlorocyclohexanol <-> beta-2,3,5,6-Tetrachloro-1,4-cyclohexanediol + H+ + Cl- | cytosol | 3.8.1.5 | dia:Dtpsy_1592 or mrm:A7982_13493 | -

Genes: bop:AXW83_24190, pstw:DSJ_21940, pao:Pat9b_3273, kln:LH22_12850, ebi:EbC_06280, bam:Bamb_1083, pva:Pvag_1887, pva:Pvag_pPag20079, dia:Dtpsy_1592, mrm:A7982_13493